# Cell division > cell cycle organisation > metaphase to anaphase transition > Anaphase-Promoting Complex/Cyclosome (APC/C)-dependent ubiquitination > APC/C E3 ubiquitin protein ligase complex > arc lamp subcomplex > component APC6

Organism: Chenopodium quinoa
Source: MapMan bin assignment (MapMan store resource 546)

Genes assigned to this bin (2):
- aur62019588-ra
- aur62037557-ra

Identifier: 13.2.4.1.1.2.2
Parent bin: Cell division > cell cycle organisation > metaphase to anaphase transition > Anaphase-Promoting Complex/Cyclosome (APC/C)-dependent ubiquitination > APC/C E3 ubiquitin protein ligase complex > arc lamp subcomplex
